Arginine and proline metabolism in Methyloceanibacter marginalis R 67177
Subsystem of EMBL GEMs Methyloceanibacter marginalis R 67177, a genome-scale metabolic model of Methyloceanibacter marginalis R 67177. It holds 23 reactions and 14 genes.
The model file names no subsystems; reactions are grouped by the subsystem or pathway that their identifiers have in BiGG, VMH, KEGG or MetaCyc, so a group may be only a fragment of its pathway.

1. Acetylornithine deacetylase, EC 3.5.1.16
   N2-Acetyl-L-ornithine + H2O => Acetate + Ornithine  (cytosol)
   Genes: WP_069622764.1

2. Ornithine carbamoyltransferase, EC 2.1.3.3
   Carbamoyl phosphate + Ornithine <=> L-Citrulline + H+ + Phosphate  (cytosol)
   Genes: WP_069622760.1

3. Argininosuccinate synthase, EC 6.3.4.5
   L-Aspartate + ATP + L-Citrulline => AMP + N(omega)-(L-Arginino)succinate + H+ + Diphosphate  (cytosol)
   Genes: WP_069622796.1 or WP_069623249.1

4. Argininosuccinate lyase, EC 4.3.2.1
   N(omega)-(L-Arginino)succinate <=> L-Arginine + Fumarate  (cytosol)

5. Arginine decarboxylase, EC 4.1.1.19
   L-Arginine + H+ => Agmatine + CO2  (cytosol)

6. Agmatinase, EC 3.5.3.11
   Agmatine + H2O => Putrescine + Urea  (cytosol)
   Genes: WP_083237952.1

7. Putrescine Transaminase, EC 2.6.1.82
   2-Oxoglutarate + Putrescine => 4-Aminobutanal + L-Glutamate  (cytosol)

8. N-acetylglutamate synthase, EC 2.3.1.1
   Acetyl-CoA + L-Glutamate => N-Acetyl-L-glutamate + CoA + H+  (cytosol)
   Genes: WP_069623265.1

9. Acetylglutamate kinase, EC 2.7.2.8
   N-Acetyl-L-glutamate + ATP => N-Acetyl-L-glutamyl 5-phosphate + ADP  (cytosol)

10. N-acetyl-g-glutamyl-phosphate reductase, EC 1.2.1.38
   N-Acetyl-L-glutamate 5-semialdehyde + NADP+ + Phosphate <=> N-Acetyl-L-glutamyl 5-phosphate + H+ + NADPH  (cytosol)

11. Acetylornithine transaminase, EC 2.6.1.11
   N2-Acetyl-L-ornithine + 2-Oxoglutarate <=> N-Acetyl-L-glutamate 5-semialdehyde + L-Glutamate  (cytosol)
   Genes: WP_083237959.1

12. N-acetylornithine deacetylase
   N-Acetyl-L-glutamate 5-semialdehyde + H2O => Acetate + L-Glutamate 5-semialdehyde  (cytosol)
   Genes: WP_069622764.1

13. L-glutamate 5-semialdehyde dehydratase (spontaneous)
   L-Glutamate 5-semialdehyde => 1-Pyrroline-5-carboxylate + H+ + H2O  (cytosol)
   Genes: none (spontaneous)

14. Pyrroline-5-carboxylate reductase, EC 1.5.1.2
   1-Pyrroline-5-carboxylate + 2 H+ + NADPH => NADP+ + L-Proline  (cytosol)
   Genes: WP_069624291.1

15. Glutamate 5-kinase, EC 2.7.2.11
   ATP + L-Glutamate => ADP + L-Glutamate 5-phosphate  (cytosol)
   Genes: WP_069624390.1

16. Glutamate 5 semialdehyde dehydrogenase, EC 1.2.1.41
   L-Glutamate 5-phosphate + H+ + NADH => L-Glutamate 5-semialdehyde + NAD+ + Phosphate  (cytosol)

17. Spermidine synthase, EC 2.5.1.16
   S-Adenosylmethioninamine + Putrescine => 5-Methylthioadenosine + H+ + Spermidine  (cytosol)
   Genes: WP_069623351.1

18. Methylthioadenosine nucleosidase, EC 3.2.2.9
   5-Methylthioadenosine + H2O => 5-Methylthio-D-ribose + Adenine  (cytosol)

19. Ornithine Decarboxylase, EC 4.1.1.17
   H+ + Ornithine => CO2 + Putrescine  (cytosol)
   Genes: WP_069625166.1

20. Ornithine transaminase, EC 2.6.1.13
   2-Oxoglutarate + Ornithine => L-Glutamate + L-Glutamate 5-semialdehyde  (cytosol)
   Genes: WP_083237959.1

21. Adenosylmethionine decarboxylase, EC 4.1.1.50
   S-Adenosyl-L-methionine + H+ => S-Adenosylmethioninamine + CO2  (cytosol)
   Genes: WP_069623353.1

22. Succinate-semialdehyde dehydrogenase (NAD), EC 1.2.1.24
   H2O + NAD+ + Succinic semialdehyde => 2 H+ + NADH + Succinate  (cytosol)
   Genes: WP_069623748.1 or WP_069625171.1

23. Succinate-semialdehyde dehydrogenase (NADP), EC 1.2.1.79
   H2O + NADP+ + Succinic semialdehyde => 2 H+ + NADPH + Succinate  (cytosol)
   Genes: WP_069623748.1 or WP_069625171.1